EMBL GEMs Thermonema rossianum DSM 10300: Histidine metabolism
Organism: Thermonema rossianum DSM 10300
15 reactions and 14 genes.
The model file names no subsystems; reactions are grouped by the subsystem or pathway that their identifiers have in BiGG, VMH, KEGG or MetaCyc, so a group may be only a fragment of its pathway.

- Allantoate + H2O <=> (-)-Ureidoglycolate + Urea in the cytosol. Allantoate amidinohydrolase  reversible (EC 3.5.3.4), no gene assigned.
- ATP + Alpha-D-Ribose 5-phosphate <=> AMP + H+ + 5-Phospho-alpha-D-ribose 1-diphosphate in the cytosol. Phosphoribosylpyrophosphate synthetase (EC 2.7.6.1), encoded by WP_038030438.1 or WP_038032191.1.
- ATP + 5-Phospho-alpha-D-ribose 1-diphosphate => Diphosphate + 1-(5-Phosphoribosyl)-ATP in the cytosol. ATP phosphoribosyltransferase (EC 2.4.2.17), encoded by WP_038030457.1.
- H2O + 1-(5-Phosphoribosyl)-ATP => H+ + Diphosphate + 1-(5-Phosphoribosyl)-AMP in the cytosol. Phosphoribosyl-ATP pyrophosphatase (EC 3.6.1.31), encoded by WP_038028554.1.
- H2O + 1-(5-Phosphoribosyl)-AMP => 1-(5-Phosphoribosyl)-5-[(5-phosphoribosylamino)methylideneamino]imidazole-4-carboxamide in the cytosol. Phosphoribosyl-AMP cyclohydrolase (EC 3.5.4.19), encoded by WP_038028554.1.
- 1-(5-Phosphoribosyl)-5-[(5-phosphoribosylamino)methylideneamino]imidazole-4-carboxamide <=> 5-[(5-phospho-1-deoxyribulos-1-ylamino)methylideneamino]-1-(5-phosphoribosyl)imidazole-4-carboxamide in the cytosol. 1-(5-phosphoribosyl)-5-[(5-phosphoribosylamino)methylideneamino)imidazole-4-carboxamide isomerase (EC 5.3.1.16), encoded by WP_038028305.1.
- L-Glutamine + 5-[(5-phospho-1-deoxyribulos-1-ylamino)methylideneamino]-1-(5-phosphoribosyl)imidazole-4-carboxamide => 5-Amino-1-(5-Phospho-D-ribosyl)imidazole-4-carboxamide + D-erythro-1-(Imidazol-4-yl)glycerol 3-phosphate + L-Glutamate + H+ in the cytosol. Imidazole-glycerol-3-phosphate synthase (EC 4.1.3.-), encoded by WP_038028306.1.
- D-erythro-1-(Imidazol-4-yl)glycerol 3-phosphate => H2O + 3-(Imidazol-4-yl)-2-oxopropyl phosphate in the cytosol. Imidazoleglycerol-phosphate dehydratase (EC 4.2.1.19), encoded by WP_038029863.1.
- L-Glutamate + 3-(Imidazol-4-yl)-2-oxopropyl phosphate => 2-Oxoglutarate + L-Histidinol phosphate in the cytosol. Histidinol-phosphate transaminase (EC 2.6.1.9), encoded by WP_071837460.1.
- H2O + L-Histidinol phosphate => L-Histidinol + Phosphate in the cytosol. Histidinol-phosphatase (EC 3.1.3.15), encoded by WP_038029863.1.
- H2O + L-Histidinol + 2 NAD+ => 3 H+ + L-Histidine + 2 NADH in the cytosol. Histidinol dehydrogenase (EC 1.1.1.23), encoded by WP_038030460.1.
- L-Histidine => Ammonium + Urocanate in the cytosol. Histidase r (EC 4.3.1.3), encoded by WP_038030709.1.
- H2O + Urocanate => 4-Imidazolone-5-propanoate in the cytosol. Urocanase (EC 4.2.1.49), encoded by WP_038029305.1.
- H2O + 4-Imidazolone-5-propanoate => H+ + N-Formimidoyl-L-glutamate in the cytosol. Imidazolonepropionase (EC 3.5.2.7), encoded by WP_038030042.1 or WP_038030327.1.
- H+ + H2O + N-Formimidoyl-L-glutamate => L-Glutamate + Formamide in the cytosol. Formimidoylglutamase (EC 3.5.3.8), encoded by WP_038032705.1.

Genes: WP_038030457.1, WP_038032705.1, WP_038030709.1, WP_038030460.1, WP_038029863.1, WP_071837460.1, WP_038028306.1, WP_038030042.1, WP_038030327.1, WP_038028554.1, WP_038028305.1, WP_038030438.1, WP_038032191.1, WP_038029305.1